Sucrose biosynthesis in Thermoleptolyngbya sichuanensis A183

Class: Glycan biosynthesis. Proteins placed by automatic annotation (unreviewed entries).

Sub-pathway: sucrose from D-fructose 6-phosphate and UDP-alpha-D-glucose
Step 2 of 2: sucrose-phosphate phosphatase (EC 3.1.3.24). Genes: HPC62_07905 (A0A6M8BCX3)
  sucrose 6(F)-phosphate + H2O = sucrose + phosphate [RHEA:19289]
